DTTP biosynthesis in Heyndrickxia sporothermodurans

Class: Pyrimidine metabolism. Proteins placed by automatic annotation (unreviewed entries).

Member: thymidylate synthase (EC 2.1.1.45). Genes: thyA (B4102_3415, A0A150KV40)
  dUMP + (6R)-5,10-methylene-5,6,7,8-tetrahydrofolate = 7,8-dihydrofolate + dTMP [RHEA:12104]
